Organism: Weissella paramesenteroides ATCC 33313. Proteins placed by automatic annotation (unreviewed entries).

Sub-pathway: L-valine from pyruvate
Step 4 of 4: branched-chain-amino-acid transaminase (EC 2.6.1.42). Genes: ilvE (HMPREF0877_1905, C5RD59)
  L-valine + 2-oxoglutarate = 3-methyl-2-oxobutanoate + L-glutamate [RHEA:24813]
  L-leucine + 2-oxoglutarate = 4-methyl-2-oxopentanoate + L-glutamate [RHEA:18321]
  L-isoleucine + 2-oxoglutarate = (S)-3-methyl-2-oxopentanoate + L-glutamate [RHEA:24801]

Pathway: L-valine biosynthesis (amino-acid biosynthesis) in Weissella paramesenteroides ATCC 33313.
